Entner-Doudoroff pathway II (non-phosphorylative) in Minicystis rosea
Subsystem of Minicystis-rosea (paromita98/RECONSTRUCTION-OF-GENOME-SCALE-METABOLIC-MODEL), a genome-scale metabolic model of Minicystis rosea. It holds 18 reactions and 2 genes.

reaction | equation | compartment | EC | gene rule | PMID
2-phospho-D-glycerate hydro-lyase (phosphoenolpyruvate-forming) | 2-Phospho-D-glycerate <-> H2O + Phosphoenolpyruvate | cytosol | 4.2.1.11 | NZ_CP016211_1_12162147_12163412 | -
ATP:pyruvate 2-O-phosphotransferase | H+ + ADP + Phosphoenolpyruvate -> Pyruvate + ATP | cytosol | 2.7.1.40 | NZ_CP016211_1_15496382_15497797 | -
pyruvate ferredoxin oxidoreductase | CO2 + H+ + Acetyl-CoA + 2 Reducedferredoxin <-> Pyruvate + CoA + 2 Oxidizedferredoxin | cytosol | 1.2.7.1, 1.2.7.2 | - | -
PDH2 | Pyruvate + 2 H+ + CoA + FMN -> CO2 + Acetyl-CoA + FMNH2 | cytosol | 1.2.7.1, 1.2.7.2 | - | -
2-oxobutanoate:ferredoxin 2-oxidoreductase (CoA-propionylating) | CoA + 2-Oxobutyrate + 2 Oxidizedferredoxin -> CO2 + H+ + Propionyl-CoA + 2 Reducedferredoxin | cytosol | 1.2.7.1, 1.2.7.2 | - | -
GTP:pyruvate 2-O-phosphotransferase | H+ + Phosphoenolpyruvate + GDP -> Pyruvate + GTP | cytosol | 2.7.1.40 | NZ_CP016211_1_15496382_15497797 | -
CTP:pyruvate 2-O-phosphotransferase | H+ + Phosphoenolpyruvate + CDP -> Pyruvate + CTP | cytosol | 2.7.1.40 | NZ_CP016211_1_15496382_15497797 | -
UTP:pyruvate 2-O-phosphotransferase | H+ + UDP + Phosphoenolpyruvate -> Pyruvate + UTP | cytosol | 2.7.1.40 | NZ_CP016211_1_15496382_15497797 | -
ITP:pyruvate 2-O-phosphotransferase | H+ + Phosphoenolpyruvate + IDP -> Pyruvate + ITP | cytosol | 2.7.1.40 | NZ_CP016211_1_15496382_15497797 | -
dATP:pyruvate 2-O-phosphotransferase | H+ + Phosphoenolpyruvate + dADP -> Pyruvate + dATP | cytosol | 2.7.1.40 | NZ_CP016211_1_15496382_15497797 | -
dGTP:pyruvate 2-O-phosphotransferase | H+ + Phosphoenolpyruvate + dGDP -> Pyruvate + dGTP | cytosol | 2.7.1.40 | NZ_CP016211_1_15496382_15497797 | -
NTP:pyruvate O2-phosphotransferase | H+ + Phosphoenolpyruvate + NDP -> Pyruvate + NTP | cytosol | 2.7.1.40 | NZ_CP016211_1_15496382_15497797 | -
D-Glucono-1,5-lactone lactonohydrolase | H2O + Gluconolactone -> H+ + GLCN | cytosol | 3.1.1.17 | - | -
L-Arabinono-1,5-lactone lactonohydrolase | H2O + L-Arabinono-1,5-lactone -> H+ + L-Arabinonate | cytosol | 3.1.1.17 | - | -
L-Gulono-1,4-lactone lactonohydrolase | H2O + L-Gulonolactone <-> H+ + Gulonate | cytosol | 3.1.1.17 | - | -
epsilon-Caprolactone lactonohydrolase | H2O + 2-Oxepanone -> H+ + 6-Hydroxyhexanoate | cytosol | 3.1.1.17 | - | -
3-Phospho-D-erythronate hydro-lyase | 3-Phospho-D-erythronate <-> H2O + Phosphoenol-4-deoxy-3-tetrulosonate | cytosol | 4.2.1.11 | NZ_CP016211_1_12162147_12163412 | -
L-Dehydroascorbate lactonohydrolase | H2O + Dehydroascorbate -> 2,3-Dioxo-L-gulonate | cytosol | 3.1.1.17 | - | -

Genes: NZ_CP016211_1_15496382_15497797, NZ_CP016211_1_12162147_12163412